One subsystem of EMBL GEMs Thauera chlorobenzoica 3CB1, a genome-scale metabolic model of Thauera chlorobenzoica 3CB1: 43 reactions and 24 genes.
The model file names no subsystems; reactions are grouped by the subsystem or pathway that their identifiers have in BiGG, VMH, KEGG or MetaCyc, so a group may be only a fragment of its pathway.

reaction | equation | compartment | EC | gene rule | PMID
3-deoxy -D-manno-octulosonic -acid 8-phosphate synthase | D-Arabinose 5-phosphate + H2O + Phosphoenolpyruvate → 3-Deoxy-D-manno-octulosonate 8-phosphate + Phosphate | cytosol | 2.5.1.55 | WP_075148429.1 | -
3-deoxy-manno-octulosonate-8-phosphatase | H2O + 3-Deoxy-D-manno-octulosonate 8-phosphate → 3-Deoxy-D-manno-2-octulosonate + Phosphate | cytosol | 3.1.3.45 | - | -
3-deoxy-manno-octulosonate cytidylyltransferase | CTP + 3-Deoxy-D-manno-2-octulosonate → CMP-3-deoxy-D-manno-octulosonate + Diphosphate | cytosol | 2.7.7.38 | WP_075149215.1 | -
3-deoxy-D-manno-octulosonic acid transferase | CMP-3-deoxy-D-manno-octulosonate + 2,3,2'3'-Tetrakis(beta-hydroxymyristoyl)-D-glucosaminyl-1,6-beta-D-glucosamine 1,4'-bisphosphate → CMP + H+ + KDO-lipid IV(A) | cytosol | 2.4.99.12 | WP_075149566.1 | -
3-deoxy-D-manno-octulosonic acid transferase | CMP-3-deoxy-D-manno-octulosonate + KDO-lipid IV(A) → CMP + H+ + KDO(2)-lipid IV(A) | cytosol | 2.4.99.13 | WP_075149566.1 | -
Endotoxin Synthesis (lauroyl transferase) | Dodecanoyl-ACP (n-C12:0ACP) + KDO(2)-lipid IV(A) → Acyl carrier protein + KDO(2)-lipid IV(A) with laurate | cytosol | 2.3.1.241 | WP_075147644.1 or WP_075147645.1 | -
UDP-N-acetylglucosamine acyltransferase | (R)-3-Hydroxytetradecanoyl-[acyl-carrier protein] + UDP-N-acetyl-D-glucosamine ⇌ Acyl carrier protein + UDP-3-O-(3-hydroxytetradecanoyl)-N-acetylglucosamine | cytosol | 2.3.1.129 | WP_075148926.1 or (WP_004255952.1 and WP_075148926.1) | -
UDP-3-O-acetylglucosamine deacetylase | H2O + UDP-3-O-(3-hydroxytetradecanoyl)-N-acetylglucosamine → Acetate + UDP-3-O-(3-hydroxytetradecanoyl)-D-glucosamine | cytosol | 3.5.1.108 | WP_075147317.1 | -
UDP-3-O-(3-hydroxymyristoyl)glucosamine acyltransferase | (R)-3-Hydroxytetradecanoyl-[acyl-carrier protein] + UDP-3-O-(3-hydroxytetradecanoyl)-D-glucosamine → Acyl carrier protein + H+ + UDP-2,3-bis(3-hydroxytetradecanoyl)glucosamine | cytosol | 2.3.1.191 | WP_075148928.1 | -
Lipid A disaccaride synthase | 2,3-Bis(3-hydroxytetradecanoyl)-beta-D-glucosaminyl 1-phosphate + UDP-2,3-bis(3-hydroxytetradecanoyl)glucosamine → H+ + Lipid A Disaccharide + UDP | cytosol | 2.4.1.182 | WP_075148925.1 | -
Tetraacyldisaccharide 4'kinase | ATP + Lipid A Disaccharide → ADP + H+ + 2,3,2'3'-Tetrakis(beta-hydroxymyristoyl)-D-glucosaminyl-1,6-beta-D-glucosamine 1,4'-bisphosphate | cytosol | 2.7.1.130 | WP_075149217.1 | -
UDP-sugar hydrolase | H2O + UDP-2,3-bis(3-hydroxytetradecanoyl)glucosamine → 2 H+ + 2,3-Bis(3-hydroxytetradecanoyl)-beta-D-glucosaminyl 1-phosphate + UMP | cytosol | 3.6.1.54 | WP_075147800.1 or WP_075148309.1 | -
Endotoxin Synthesis (myristoyl transferase) | KDO(2)-lipid IV(A) with laurate + Myristoyl-ACP (n-C14:0ACP) → Acyl carrier protein + KDO(2)-lipid (A) | cytosol | 2.3.1.243 | - | -
Heptosyltransferase I (LPS core synthesis) | ADP-L-glycero-D-manno-heptose + KDO(2)-lipid (A) → ADP + H+ + Heptosyl-kdo2-lipidA | cytosol | 2.4 | WP_075147619.1 | -
Heptosyltransferase II (LPS core synthesis) | ADP-L-glycero-D-manno-heptose + Heptosyl-kdo2-lipidA → ADP + H+ + Heptosyl-heptosyl-kdo2-lipidA | cytosol | 2 | WP_075147620.1 | -
Glucosyltransferase (LPS core synthesis) (glucosyl-(1->4Hep1)-heptosyl-(1->3)-heptosyl-(1->5)-kdo2-lipidA) | Heptosyl-heptosyl-kdo2-lipidA + UDPglucose → H+ + UDP + Glucosyl-heptosyl-heptosyl-kdo2-lipidA | cytosol | - | - | -
Heptosyltransferase (LPS core synthesis) (heptosyl-(1->3Hep2)-glucosyl-(1->4Hep1)-heptosyl-(1->3)-heptosyl-(1->5)-kdo2-lipidA) | ADP-L-glycero-D-manno-heptose + Glucosyl-heptosyl-heptosyl-kdo2-lipidA → ADP + H+ + Heptosyl-glucosyl-heptosyl-heptosyl-kdo2-lipidA | cytosol | - | - | -
Geobacter metallireucens modelified lipid A transport via ABC system (periplasm) | ATP [cytosol] + H2O [cytosol] + Heptosyl-glucosyl-heptosyl-heptosyl-kdo2-lipidA [cytosol] → ADP [cytosol] + H+ [cytosol] + Phosphate [cytosol] + Heptosyl-glucosyl-heptosyl-heptosyl-kdo2-lipidA [periplasm] | several | - | WP_075149510.1 | -
4-amino-4-deoxy-L-arabinotransferase (LPS lipid A modification, periplasmic face of membrane)) | Undecaprenyl phosphate-4-amino-4-deoxy-L-arabinose + Heptosyl-glucosyl-heptosyl-heptosyl-kdo2-lipidA → Undecaprenyl phosphate + 4-Amino-4-deoxy-L-arabinose modified core oligosaccharide lipid A (G. metallireducens, variant 1) | periplasm | - | - | -
G. metallireducens core lipid A transport via ABC system (periplasm to extracellular) | ATP [cytosol] + H2O [cytosol] + 4-Amino-4-deoxy-L-arabinose modified core oligosaccharide lipid A (G. metallireducens, variant 1) [periplasm] → ADP [cytosol] + H+ [cytosol] + Phosphate [cytosol] + 4-Amino-4-deoxy-L-arabinose modified core oligosaccharide lipid A (G. metallireducens, variant 1) [extracellular space] | several | - | - | -
Undecaprenyl phosphate transport (cytoplasm to periplasm) | Undecaprenyl phosphate [periplasm] → Undecaprenyl phosphate [cytosol] | several | - | - | -
LPS heptose kinase I (LPS core synthesis) | ATP + Heptosyl-heptosyl-kdo2-lipidA → ADP + H+ + Phospho-heptosyl-heptosyl-kdo2-lipidA | cytosol | - | WP_075147617.1 | -
Heptosyltransferase III (LPS core synthesis) | ADP-L-glycero-D-manno-heptose + Phospho-heptosyl-heptosyl-kdo2-lipidA → ADP + H+ + Heptosyl-phospho-heptosyl-heptosyl-kdo2-lipidA | cytosol | - | - | -
LPS heptose kinase II (LPS core synthesis) | ATP + Heptosyl-phospho-heptosyl-heptosyl-kdo2-lipidA → ADP + H+ + Phospho-heptosyl-phospho-heptosyl-heptosyl-kdo2-lipidA | cytosol | - | - | -
3-deoxy-D-manno-octulosonic acid transferase III (LPS core biosynthesis) | CMP-3-deoxy-D-manno-octulosonate + Phospho-heptosyl-phospho-heptosyl-heptosyl-kdo2-lipidA → CMP + H+ + Kdo-phospho-heptosyl-phospho-heptosyl-heptosyl-kdo2-lipidA | cytosol | - | - | -
Rhamnosyltransferase I (LPS core biosynthesis) | DTDP-L-rhamnose + Kdo-phospho-heptosyl-phospho-heptosyl-heptosyl-kdo2-lipidA → DTDP + H+ + Inner core oligosaccharide lipid A (E coli) | cytosol | - | - | -
Glucosyltransferase I (LPS core synthesis) | Inner core oligosaccharide lipid A (E coli) + UDPglucose → Glucosyl-inner core oligosaccharide lipid A + H+ + UDP | cytosol | - | WP_075147618.1 | -
Galactosyltransferase I (LPS core synthesis) | Glucosyl-inner core oligosaccharide lipid A + UDPglucose → Galactosyl-glucosyl-inner core oligosaccharide lipid A + H+ + UDP | cytosol | - | - | -
Glucosyltransferase II (LPS core synthesis) | Galactosyl-glucosyl-inner core oligosaccharide lipid A + UDPglucose → Glucosyl-galactosyl-glucosyl-inner core oligosaccharide lipid A + H+ + UDP | cytosol | - | - | -
Glucosyltransferase III (LPS core synthesis) | Glucosyl-galactosyl-glucosyl-inner core oligosaccharide lipid A + UDPglucose → Glucosyl-glucosyl-galactosyl-glucosyl-inner core oligosaccharide lipid A + H+ + UDP | cytosol | - | - | -
Heptosyltransferase IV (LPS core synthesis) | ADP-L-glycero-D-manno-heptose + Glucosyl-glucosyl-galactosyl-glucosyl-inner core oligosaccharide lipid A → ADP + Core oligosaccharide lipid A + H+ | cytosol | 2.4.1.56 | - | -
Core oligosaccharide lipid A transport via ABC system (periplasm) | ATP [cytosol] + Core oligosaccharide lipid A [cytosol] + H2O [cytosol] → ADP [cytosol] + H+ [cytosol] + Phosphate [cytosol] + Core oligosaccharide lipid A [periplasm] | several | - | WP_075147171.1 | -
Core oligosaccharide lipid A transport via vector (periplasm to extracellular) | Core oligosaccharide lipid A [periplasm] → Core oligosaccharide lipid A [extracellular space] | several | - | - | -
Lipid A transport via ABC system (periplasm) | ATP [cytosol] + H2O [cytosol] + KDO(2)-lipid (A) [cytosol] → ADP [cytosol] + H+ [cytosol] + Phosphate [cytosol] + KDO(2)-lipid (A) [periplasm] | several | - | WP_075147171.1 or WP_075149510.1 | -
Lipid A transport via vector (periplasm to extracellular) | KDO(2)-lipid (A) [periplasm] → KDO(2)-lipid (A) [extracellular space] | several | - | - | -
Sedoheptulose 7-phosphate isomerase | Sedoheptulose 7-phosphate → D-Glycero-D-manno-heptose 7-phosphate | cytosol | 5.3.1.28 | WP_075147298.1 or WP_075147595.1 | -
D-glycero-D-manno-heptose 7-phosphate kinase | ATP + D-Glycero-D-manno-heptose 7-phosphate → ADP + D-Glycero-D-manno-heptose 1,7-bisphosphate + H+ | cytosol | - | WP_075149603.1 | -
D-glycero-D-manno-heptose 1,7-bisphosphate phosphatase | D-Glycero-D-manno-heptose 1,7-bisphosphate + H2O → D-Glycero-D-manno-heptose 1-phosphate + Phosphate | cytosol | - | - | -
D-glycero-D-manno-hepose 1-phosphate adenyltransferase | ATP + D-Glycero-D-manno-heptose 1-phosphate + H+ → ADP-D-glycero-D-manno-heptose + Diphosphate | cytosol | 2.7.7.70 | WP_075149603.1 | -
ADP-D-glycero-D-manno-heptose epimerase | ADP-D-glycero-D-manno-heptose → ADP-L-glycero-D-manno-heptose | cytosol | 5.1.3.20 | WP_075147621.1 | -
UDP-glucuronate C-4'' decarboxylase | Nicotinamide adenine dinucleotide + UDP-D-glucuronate → CO2 + Nicotinamide adenine dinucleotide - reduced + UDP-4-keto-pyranose | cytosol | 1.1.1.305 | - | -
UDP-4''-ketopentose:UDP-4-amino-4-deoxy-L-arabinose aminotransferase | L-Glutamate + UDP-4-keto-pyranose ⇌ 2-Oxoglutarate + Uridine 5''-diphospho-{beta}-4-deoxy-4-amino-L-arabinose | cytosol | 2.6.1.87 | WP_075147342.1 | -
Transport (cytoplasm to periplasm) | Undecaprenyl phosphate-4-amino-4-deoxy-L-arabinose [cytosol] → Undecaprenyl phosphate-4-amino-4-deoxy-L-arabinose [periplasm] | several | - | - | -

Subsystem: Lipopolysaccharide Biosynthesis / Recycling